Organism: Carica papaya
Source: MapMan bin assignment (PLAZA 5.0)

6-dehydrogenase (3):
Cpa.g.sc94.20, Cpa.g.sc14.161, Cpa.g.sc1.107

Myo-inositol oxidation pathway (4):
Cpa.g.sc64.151 Cpa.g.sc78.51 Cpa.g.sc108.76 Cpa.g.c26718.2

MapMan bin: Carbohydrate metabolism > nucleotide sugar biosynthesis > UDP-D-glucuronic acid biosynthesis
Identifier: 3.13.3
Parent bin: Carbohydrate metabolism > nucleotide sugar biosynthesis
Child terms with annotated genes: Carbohydrate metabolism > nucleotide sugar biosynthesis > UDP-D-glucuronic acid biosynthesis > UDP-D-glucose 6-dehydrogenase (3); Carbohydrate metabolism > nucleotide sugar biosynthesis > UDP-D-glucuronic acid biosynthesis > myo-inositol oxidation pathway (MIOP) (4)
